Aminoacyl-tRNA biosynthesis - Acidithiobacillus sulfuriphilus
KEGG pathway asuu00970
Organism: Acidithiobacillus sulfuriphilus (Prokaryotes > Bacteria > other Pseudomonadota > Acidithiobacillus)
Projected from a reference pathway through KEGG orthologs, so not all of it need apply to this organism.
Only part of this genome's gene assignments is listed here.
Class: Genetic Information Processing > Translation

[Reactions]
  L-Tyrosine => L-Tyrosyl-tRNA(Tyr). ATP + L-Tyrosine + tRNA(Tyr) <=> AMP + Diphosphate + L-Tyrosyl-tRNA(Tyr) (R02918, EC 6.1.1.1). Catalysed by tyrosyl-tRNA synthetase: tyrS (EC580_013290).
  L-Arginine => L-Arginyl-tRNA(Arg). ATP + L-Arginine + tRNA(Arg) <=> AMP + Diphosphate + L-Arginyl-tRNA(Arg) (R03646, EC 6.1.1.19). Catalysed by arginyl-tRNA synthetase: argS (EC580_001735).
  L-Asparaginyl-tRNA(Asn) => L-Aspartyl-tRNA(Asn). L-Asparaginyl-tRNA(Asn) + L-Glutamate + Orthophosphate + ADP <=> L-Aspartyl-tRNA(Asn) + L-Glutamine + ATP + H2O (R04212, EC 6.3.5.6). Catalysed by aspartyl-tRNA(Asn)/glutamyl-tRNA(Gln) amidotransferase subunit B: gatB (EC580_007605); aspartyl-tRNA(Asn)/glutamyl-tRNA(Gln) amidotransferase subunit C: gatC (EC580_007615).
  L-Cysteine => L-Cysteinyl-tRNA(Cys). ATP + L-Cysteine + tRNA(Cys) <=> AMP + Diphosphate + L-Cysteinyl-tRNA(Cys) (R03650, EC 6.1.1.16). Catalysed by cysteinyl-tRNA synthetase: cysS (EC580_009620).
  Glutaminyl-tRNA => L-Glutamyl-tRNA(Gln). Glutaminyl-tRNA + L-Glutamate + Orthophosphate + ADP <=> L-Glutamyl-tRNA(Gln) + L-Glutamine + ATP + H2O (R03905, EC 6.3.5.7). Catalysed by aspartyl-tRNA(Asn)/glutamyl-tRNA(Gln) amidotransferase subunit B: gatB; aspartyl-tRNA(Asn)/glutamyl-tRNA(Gln) amidotransferase subunit C: gatC.
  Glycine => Glycyl-tRNA(Gly). ATP + Glycine + tRNA(Gly) <=> AMP + Diphosphate + Glycyl-tRNA(Gly) (R03654, EC 6.1.1.14). Catalysed by glycyl-tRNA synthetase alpha chain: glyQ (EC580_004045); glycyl-tRNA synthetase beta chain: glyS (EC580_004040).
  L-Histidine => L-Histidyl-tRNA(His). ATP + L-Histidine + tRNA(His) <=> AMP + Diphosphate + L-Histidyl-tRNA(His) (R03655, EC 6.1.1.21). Catalysed by histidyl-tRNA synthetase: hisS (EC580_005010).
  L-Isoleucine => L-Isoleucyl-tRNA(Ile). ATP + L-Isoleucine + tRNA(Ile) <=> AMP + Diphosphate + L-Isoleucyl-tRNA(Ile) (R03656, EC 6.1.1.5). Catalysed by isoleucyl-tRNA synthetase: ileS (EC580_002345).
  L-Leucine => L-Leucyl-tRNA. ATP + L-Leucine + tRNA(Leu) <=> AMP + Diphosphate + L-Leucyl-tRNA (R03657, EC 6.1.1.4). Catalysed by leucyl-tRNA synthetase: leuS (EC580_012110).
  L-Lysine => L-Lysyl-tRNA. ATP + L-Lysine + tRNA(Lys) <=> AMP + Diphosphate + L-Lysyl-tRNA (R03658, EC 6.1.1.6). Catalysed by lysyl-tRNA synthetase, class II: lysS (EC580_012020).
  L-Methionyl-tRNA + 10-Formyltetrahydrofolate <=> Tetrahydrofolate + N-Formylmethionyl-tRNA (R03940, EC 2.1.2.9). Catalysed by methionyl-tRNA formyltransferase: fmt (EC580_000090).
  L-Phenylalanine => L-Phenylalanyl-tRNA(Phe). ATP + L-Phenylalanine + tRNA(Phe) <=> AMP + Diphosphate + L-Phenylalanyl-tRNA(Phe) (R03660, EC 6.1.1.20). Catalysed by phenylalanyl-tRNA synthetase alpha chain: pheS (EC580_010680); phenylalanyl-tRNA synthetase beta chain: pheT (EC580_010675).
  L-Serine => L-Seryl-tRNA(Ser). ATP + L-Serine + tRNA(Ser) <=> AMP + Diphosphate + L-Seryl-tRNA(Ser) (R03662, EC 6.1.1.11). Catalysed by seryl-tRNA synthetase: serS (EC580_009935).
  L-Threonine => L-Threonyl-tRNA(Thr). ATP + L-Threonine + tRNA(Thr) <=> AMP + Diphosphate + L-Threonyl-tRNA(Thr) (R03663, EC 6.1.1.3). Catalysed by threonyl-tRNA synthetase: thrS (EC580_010700).
  L-Aspartate => L-Aspartyl-tRNA(Asp). tRNA(Asp) + L-Aspartate + ATP <=> L-Aspartyl-tRNA(Asp) + Diphosphate + AMP (R05577, EC 6.1.1.12). Catalysed by aspartyl-tRNA synthetase: aspS (EC580_013330).
  L-Glutamate => L-Glutamyl-tRNA(Glu). tRNA(Glu) + L-Glutamate + ATP <=> L-Glutamyl-tRNA(Glu) + Diphosphate + AMP (R05578, EC 6.1.1.17). Catalysed by glutamyl-tRNA synthetase: gltX (EC580_009625), gltX (EC580_009770).
  L-Serine => L-Seryl-tRNA(Sec). ATP + L-Serine + tRNA(Sec) <=> AMP + Diphosphate + L-Seryl-tRNA(Sec) (R08218, EC 6.1.1.11). Catalysed by seryl-tRNA synthetase: serS.

[Other genes on the map]
  EC580_010965: tRNA-His [K14226]
